Aeromonas_bestiarum_S19_bc19__testmultiplegenomes_RAST_fbamodel_SEED_model (TheMEMOLab/SalmonMicrobialGenomeAtlas_SMGA): genome-scale metabolic model of Aeromonas bestiarum
File Aeromonas_bestiarum_S19_bc19__testmultiplegenomes.RAST.fbamodel.sbml in the GitHub repository TheMEMOLab/SalmonMicrobialGenomeAtlas_SMGA.

The model has 1422 reactions, 1357 metabolites and 1114 genes. Metabolites by compartment: cytosol_0 1107, extracellular_0 250.
The model file names no subsystems; reactions are grouped by the subsystem or pathway that their identifiers have in BiGG, VMH, KEGG or MetaCyc, so a group may be only a fragment of its pathway.

Subsystems (reactions, genes):
- Reactions with no subsystem: 313, 255
- Transport: 163, 259
- Exchange and demand reactions: 128, 0
- Purine metabolism: 78, 62
- Pyrimidine metabolism: 68, 40
- Fatty acid biosynthesis: 35, 24
- Glycine, serine and threonine metabolism: 25, 37
- Arginine and proline metabolism: 24, 34
- Glycolysis / Gluconeogenesis: 21, 37
- Porphyrin and chlorophyll metabolism: 21, 17
- Cysteine and methionine metabolism: 21, 21
- Alanine, aspartate and glutamate metabolism: 20, 41
- Lipopolysaccharide biosynthesis: 20, 21
- Phenylalanine, tyrosine and tryptophan biosynthesis: 19, 19
- Ubiquinone and other terpenoid-quinone biosynthesis: 18, 22
- Nicotinate and nicotinamide metabolism: 17, 22
- Valine, leucine and isoleucine degradation: 17, 19
- Pentose phosphate pathway: 16, 14
- Histidine metabolism: 15, 15
- Fatty acid elongation: 14, 9
- Amino sugar and nucleotide sugar metabolism: 14, 15
- Fructose and mannose metabolism: 13, 10
- Pantothenate and CoA biosynthesis: 13, 9
- Fatty Acid Degradation: 12, 11
- Folate biosynthesis: 12, 13
- Vitamin B6 metabolism: 12, 12
- Lysine biosynthesis: 12, 9
- Citrate cycle (TCA cycle): 11, 10
- Valine, leucine and isoleucine biosynthesis: 11, 14
- Pyruvate metabolism: 10, 14
- Propanoate metabolism: 10, 14
- Pentose and glucuronate interconversions: 10, 9
- Terpenoid backbone biosynthesis: 10, 7
- Riboflavin metabolism: 9, 8
- Starch and sucrose metabolism: 9, 9
- One carbon pool by folate: 9, 9
- Glyoxylate and dicarboxylate metabolism: 8, 12
- Galactose metabolism: 8, 12
- Thiamine metabolism: 8, 5
- biotin biosynthesis I: 8, 11
- Methane metabolism: 7, 7
- Nitrogen metabolism: 7, 10
- Peptidoglycan biosynthesis: 7, 5
- Streptomycin biosynthesis: 6, 10
- Glutathione metabolism: 6, 12
- Biotin metabolism: 6, 5
- molybdenum cofactor biosynthesis: 6, 7
- Phenylalanine metabolism: 5, 13
- Glycerophospholipid metabolism: 5, 5
- superpathway of chorismate metabolism: 5, 4
- Glycerolipid metabolism: 4, 8
- beta-Alanine metabolism: 4, 8
- Carbon fixation in photosynthetic organisms: 3, 3
- Lysine degradation: 3, 3
- Sulfur metabolism: 3, 7
- D-Glutamine and D-glutamate metabolism: 3, 3
- glycerol-3-phosphate to cytochrome bo oxidase electron transfer: 2, 4
- Taurine and hypotaurine metabolism: 2, 3
- Carbon fixation pathways in prokaryotes: 2, 5
- aerobic respiration I (cytochrome c): 2, 12
- Butanoate metabolism: 2, 7
- Lipid A-core biosynthesis (E. coli K-12): 2, 4
- 2-deoxy-D-glucose 6-phosphate degradation: 2, 2
- Inositol phosphate metabolism: 2, 1
- Tyrosine metabolism: 2, 2
- Lipoic acid metabolism: 2, 2
- Tryptophan metabolism: 2, 1
- adenosylcobalamin biosynthesis II (aerobic): 2, 3
- D-Alanine metabolism: 2, 3
- Synthesis and degradation of ketone bodies: 2, 2
- long-chain fatty acid activation: 2, 5
- thiazole biosynthesis II (aerobic bacteria): 2, 2
- bis(guanylyl molybdenum cofactor) biosynthesis: 2, 1
- (aminomethyl)phosphonate degradation: 1, 2
- mixed acid fermentation: 1, 4
- glycerol degradation I: 1, 1
- superoxide radicals degradation: 1, 2
- ATP biosynthesis: 1, 9
- superpathway of methylglyoxal degradation: 1, 1
- sedoheptulose bisphosphate bypass: 1, 1
- methanogenesis from H2 and CO2: 1, 1
- Biosynthesis of siderophore group nonribosomal peptides: 1, 4
- S-adenosyl-L-methionine cycle I: 1, 1
- superpathway of (Kdo)2-lipid A biosynthesis: 1, 1
- spermine and spermidine degradation I: 1, 1
- sporopollenin precursors biosynthesis: 1, 1
- Cyanoamino acid metabolism: 1, 1
- L-lysine biosynthesis I: 1, 2
- superpathway of phospholipid biosynthesis I (bacteria): 1, 1
- Butirosin and neomycin biosynthesis: 1, 1
- rubber biosynthesis: 1, 1
- glycerol degradation V: 1, 4
- formaldehyde oxidation II (glutathione-dependent): 1, 1
- Geraniol degradation: 1, 1
- Biosynthesis of unsaturated fatty acids: 1, 1
- ophiobolin F biosynthesis: 1, 1
- phenylmercury acetate degradation: 1, 1
- Selenocompound metabolism: 1, 1
- L-valine degradation I: 1, 1
- Aminobenzoate degradation: 1, 2
- superpathway of histidine, purine, and pyrimidine biosynthesis: 1, 1
- 9-decynoate biosynthesis: 1, 3
- superpathway of purine nucleotides de novo biosynthesis II: 1, 1
- Benzoate degradation: 1, 2
- aminopropanol phosphate biosynthesis II: 1, 1
- superpathway of fucose and rhamnose degradation: 1, 1
- thiamine diphosphate biosynthesis I (E. coli): 1, 1
- L-lysine degradation VII: 1, 0
- cytidylyl molybdenum cofactor biosynthesis: 1, 1
- prenylated FMNH2 biosynthesis: 1, 1
- biotin biosynthesis II: 1, 1
- thiazole biosynthesis I (facultative anaerobic bacteria): 1, 1
- guanylyl molybdenum cofactor biosynthesis: 1, 1
- pyruvate fermentation to acetate and lactate I: 1, 3
- bis(tungstenpterin) cofactor biosynthesis: 1, 3
- methylerythritol phosphate pathway I: 1, 1
- lipoate biosynthesis and incorporation III (Bacillus): 1, 1
- glycogen degradation I: 1, 1
- iron reduction and absorption: 1, 0

Biomass reaction GramNegativeBiomass auto biomass: 0.00280616 Cu2+ + RNA transcription + 0.00280616 5-Methyltetrahydrofolate + 0.00280616 BIOT + 0.00280616 GSH + 0.00280616 FAD + 0.375389 L-Leucine + 0.241799 L-Isoleucine + 0.00280616 Fe2+ + 0.00280616 Siroheme + 0.135407 GTP + 0.00280616 FMN + 0.184355 L-Proline + 0.00280616 UDP-N-acetylglucosamine + 0.427934 L-Alanine + 0.00280616 Co2+ + 0.0311453 Phosphatidylglycerol dioctadecanoyl + 0.00280616 10-Formyltetrahydrofolate + 0.00280616 Ubiquinone-8 + 0.285438 L-Lysine + 0.00280616 Tetrahydrofolate + 0.0191908 dCTP + 0.00280616 ACP + Protein biosynthesis + 35.5403 H2O + 0.219088 L-Glutamate + DNA replication + 0.120677 L-Tyrosine + 0.50987 Glycine + 0.00280616 NAD + 0.00280616 Riboflavin + 0.0128473 TTP + 0.00280616 Putrescine + 0.0191908 dGTP + 0.00280616 Sulfate + 0.00280616 Mg + 0.00280616 Calomide + 0.246697 L-Arginine + 0.0250106 Peptidoglycan polymer (n subunits) + 40.1102 ATP + 0.00280616 Mn2+ + 0.200831 L-Asparagine + 0.00280616 2-Demethylmenaquinone 8 + 0.00280616 Zn2+ + 0.00280616 S-Adenosyl-L-methionine + 0.0250106 Bactoprenyl diphosphate + 0.00280616 K+ + 0.00280616 Spermidine + 0.0761465 L-Cysteine + 0.200831 L-Aspartate + 0.00280616 Heme + 0.0841036 CTP + 0.0908319 UTP + 0.00280616 Cl- + 0.0128473 dATP + 0.00280616 Pyridoxal phosphate + 0.0311453 phosphatidylethanolamine dioctadecanoyl + 0.211073 L-Threonine + 0.00280616 TPP + 0.0472019 L-Tryptophan + 0.00280616 CoA + 0.0250106 core oligosaccharide lipid A + 0.179456 L-Serine + 0.352233 L-Valine + 0.00280616 Ca2+ + 0.0792636 L-Histidine + 0.219088 L-Glutamine + 0.0311453 Stearoylcardiolipin (B. subtilis) + 0.127801 L-Methionine + 0.154519 L-Phenylalanine + 0.00280616 fe3 + 0.00280616 Menaquinone 8 + 0.00280616 NADP => 40 ADP + 0.0250106 Peptidoglycan polymer (n-1 subunits) + 39.9972 Phosphate + Biomass + 0.00280616 Dimethylbenzimidazole + 0.00280616 apo-ACP + 40 H+ + 0.00280616 Cobinamide + 0.484594 PPi